3-deoxy-D-manno-octulosonate biosynthesis in Porphyromonas gingivalis ATCC 33277

Class: Carbohydrate biosynthesis. Proteins placed by automatic annotation (unreviewed entries).

Sub-pathway: 3-deoxy-D-manno-octulosonate from D-ribulose 5-phosphate
Step 2 of 3: 3-deoxy-8-phosphooctulonate synthase (EC 2.5.1.55). Genes: PGN_0376 (B2RHQ0)
  D-arabinose 5-phosphate + phosphoenolpyruvate + H2O = 3-deoxy-alpha-D-manno-2-octulosonate-8-phosphate + phosphate [RHEA:14053]
